(R,R)-butane-2,3-diol biosynthesis in Madurella mycetomatis

Class: Polyol metabolism. Proteins placed by automatic annotation (unreviewed entries).

Sub-pathway: (R,R)-butane-2,3-diol from pyruvate
Step 2 of 3: acetolactate decarboxylase (EC 4.1.1.5). Genes: MMYC01_205379 (A0A175VPJ4)
  (2S)-2-acetolactate + H(+) = (R)-acetoin + CO2 [RHEA:21580]
